# Phosphonate and phosphinate metabolism - Lates calcarifer (barramundi perch)
KEGG pathway lcf00440
Organism: Lates calcarifer (barramundi perch) (Eukaryotes > Animals > Fishes > other Teleostei)
Genes are placed on KEGG's reference pathway by orthology. The organism may not use every step.
Class: Metabolism > Metabolism of other amino acids

Natural products containing carbon-phosphorous bonds, so-called C-P compounds, are derivatives of phosphonate and phosphinate with substitution of alkyl group for hydrogen of phosphorus-hydrogen bonds. C-P compounds have been found in many organisms, but only protists and bacteria, mostly Actinobacteria, have biosynthetic capacity. A common reaction in the biosynthetic pathway is C-P bond forming reaction from phosphoenolpyruvate (PEP) to phosphonopyruvate (PnPy) catalyzed by PEP phosphomutase. 2-Aminoethylphosphonate (AEP) is the most abundant C-P compound in the natural world. AEP derivatives include phosphonoprotein, phosphonoglycan, and phosphonolipid. Other known C-P compounds are bioactive substances used in medicine (antibiotics) and agriculture (herbicide) such as fosfomycin, FR-33289, rhizocticin, and bialaphos.

Reactions
* 2-Aminoethylphosphonate => CMP-2-aminoethylphosphonate. CTP + 2-Aminoethylphosphonate <=> Diphosphate + CMP-2-aminoethylphosphonate (R04247, EC 2.7.7.14). Catalysed by ethanolamine-phosphate cytidylyltransferase: pcyt2 (108875651), 108902747.
* CMP-2-aminoethylphosphonate => Diacylglyceryl-2-aminoethylphosphonate. CMP-2-aminoethylphosphonate + 1,2-Diacyl-sn-glycerol <=> CMP + Diacylglyceryl-2-aminoethylphosphonate (R04920, EC 2.7.8.1). Catalysed by ethanolaminephosphotransferase: selenoi (108898073); choline/ethanolamine phosphotransferase: cept1b (108889793).
* N-Trimethyl-2-aminoethylphosphonate => CMP-N-trimethyl-2-aminoethylphosphonate. CTP + N-Trimethyl-2-aminoethylphosphonate <=> Diphosphate + CMP-N-trimethyl-2-aminoethylphosphonate (R02590, EC 2.7.7.15). Catalysed by choline-phosphate cytidylyltransferase: pcyt1aa (108883642), pcyt1bb (108893320), pcyt1ba (108902053).
* CMP-N-trimethyl-2-aminoethylphosphonate => Diacylglyceryl-N-trimethyl-2-aminoethylphosphonate. CMP-N-trimethyl-2-aminoethylphosphonate + 1,2-Diacyl-sn-glycerol <=> CMP + Diacylglyceryl-N-trimethyl-2-aminoethylphosphonate (R04922, EC 2.7.8.2). Catalysed by diacylglycerol cholinephosphotransferase: chpt1 (108890214); choline/ethanolamine phosphotransferase: cept1b.
